# Cellular respiration > glycolysis > cytosolic glycolysis > glyceraldehyde 3-phosphate dehydrogenase activities

Organism: Oryza sativa ssp. japonica
Source: MapMan bin assignment (PLAZA 5.0)

Cellular respiration > glycolysis > cytosolic glycolysis > glyceraldehyde 3-phosphate dehydrogenase activities > NAD-dependent glyceraldehyde 3-phosphate dehydrogenase (3):
LOC4336216 LOC4344564 LOC4329892

Cellular respiration > glycolysis > cytosolic glycolysis > glyceraldehyde 3-phosphate dehydrogenase activities > NADP-dependent glyceraldehyde 3-phosphate dehydrogenase (1):
LOC4345685

Identifier: 2.1.1.4
Parent bin: Cellular respiration > glycolysis > cytosolic glycolysis
Child terms with annotated genes: Cellular respiration > glycolysis > cytosolic glycolysis > glyceraldehyde 3-phosphate dehydrogenase activities > NAD-dependent glyceraldehyde 3-phosphate dehydrogenase (3); Cellular respiration > glycolysis > cytosolic glycolysis > glyceraldehyde 3-phosphate dehydrogenase activities > NADP-dependent glyceraldehyde 3-phosphate dehydrogenase (1)
